Organism: Trifolium pratense
Source: MapMan bin assignment (PLAZA 5.0)

Protein (3):
TPR.G38543 TPR.G12819 TPR.G21975

Regulatory protein (4):
TPR.G2197, TPR.G21979, TPR.G22884, TPR.G22888

Regulatory protein (5):
TPR.G1708, TPR.G20221, TPR.G37537, TPR.G2282, TPR.G3404

Matrix polysaccharide-trafficking kinesin (3):
TPR.G14586, TPR.G28760, TPR.G3751

MapMan bin: Cell wall organisation > cellulose > cellulose synthase complex (CSC) > microtubule-dependent CSC insertion
Identifier: 21.1.1.4
Parent bin: Cell wall organisation > cellulose > cellulose synthase complex (CSC)
Child terms with annotated genes: Cell wall organisation > cellulose > cellulose synthase complex (CSC) > microtubule-dependent CSC insertion > microtubule-interacting protein (CC) (3); Cell wall organisation > cellulose > cellulose synthase complex (CSC) > microtubule-dependent CSC insertion > regulatory protein (CSI) (4); Cell wall organisation > cellulose > cellulose synthase complex (CSC) > microtubule-dependent CSC insertion > regulatory protein (CMU) (5); Cell wall organisation > cellulose > cellulose synthase complex (CSC) > microtubule-dependent CSC insertion > matrix polysaccharide-trafficking kinesin (FRA) (3)
